Organism: Trichoderma gamsii. Proteins placed by automatic annotation (unreviewed entries).

Member: 2-methoxy-6-polyprenyl-1,4-benzoquinol methylase (EC 2.1.1.201). Genes: COQ5 (TGAM01_v210725, A0A2P4Z815)
  a 2-methoxy-6-(all-trans-polyprenyl)benzene-1,4-diol + S-adenosyl-L-methionine = a 5-methoxy-2-methyl-3-(all-trans-polyprenyl)benzene-1,4-diol + S-adenosyl-L-homocysteine + H(+) [RHEA:28286]
Member: 3-demethylubiquinol 3-O-methyltransferase (EC 2.1.1.64); polyprenyldihydroxybenzoate methyltransferase (EC 2.1.1.114). Genes: COQ3 (TGAM01_v202625, A0A0W7VR68)
  a 3-demethylubiquinol + S-adenosyl-L-methionine = a ubiquinol + S-adenosyl-L-homocysteine + H(+) [RHEA:44380]
  a 3-demethylubiquinone + S-adenosyl-L-methionine = a ubiquinone + S-adenosyl-L-homocysteine [RHEA:81215]
  a 3,4-dihydroxy-5-(all-trans-polyprenyl)benzoate + S-adenosyl-L-methionine = a 4-hydroxy-3-methoxy-5-(all-trans-polyprenyl)benzoate + S-adenosyl-L-homocysteine + H(+) [RHEA:44452]
Member: 3-demethoxyubiquinol 3-hydroxylase (EC 1.14.99.60). Genes: COQ7 (TGAM01_v209481, A0A2P4ZBC4)
  a 5-methoxy-2-methyl-3-(all-trans-polyprenyl)benzene-1,4-diol + AH2 + O2 = a 3-demethylubiquinol + A + H2O [RHEA:50908]
Member: 4-hydroxy-3-methoxy-5-polyprenylbenzoate decarboxylase (EC 4.1.1.130). Genes: COQ4 (TGAM01_v208414, A0A2P4ZEM0)
  a 4-hydroxy-3-methoxy-5-(all-trans-polyprenyl)benzoate + H(+) = a 2-methoxy-6-(all-trans-polyprenyl)phenol + CO2 [RHEA:81179]
Member: 4-hydroxy-3-polyprenylbenzoate 5-hydroxylase (EC 1.14.15.45); 2-methoxy-6-polyprenylphenol 4-hydroxylase (EC 1.14.15.46). Genes: COQ6 (TGAM01_v203842, A0A2P4ZT58)
  a 4-hydroxy-3-(all-trans-polyprenyl)benzoate + 2 reduced [2Fe-2S]-[ferredoxin] + O2 + 2 H(+) = a 3,4-dihydroxy-5-(all-trans-polyprenyl)benzoate + 2 oxidized [2Fe-2S]-[ferredoxin] + H2O [RHEA:81195]
  a 2-methoxy-6-(all-trans-polyprenyl)phenol + 2 reduced [2Fe-2S]-[ferredoxin] + O2 + 2 H(+) = a 2-methoxy-6-(all-trans-polyprenyl)benzene-1,4-diol + 2 oxidized [2Fe-2S]-[ferredoxin] + H2O [RHEA:81183]
Other members. Genes: TGAM01_v209292 (A0A2P4ZC43)

Pathway: ubiquinone biosynthesis (cofactor biosynthesis) in Trichoderma gamsii.
